Pyrimidine salvage in Desulfolutivibrio sulfoxidireducens DSM 107105

Genome GCF_013376475.1 (Thermodesulfobacteriota); 4 of 11 orthologous groups present.

- SsnA, Cytosine deaminase (COG0402; EC 3.5.4.1): GD604_RS04915 (WP_176637192.1, 439 aa), GD604_RS18190 (WP_176632803.1, 396 aa)
  cytosine + H2O + H(+) = uracil + NH4(+)
- Upp, Uracil phosphoribosyltransferase (COG0035; EC 2.4.2.9): GD604_RS01950 (WP_176629869.1, 208 aa)
  UMP + diphosphate = 5-phospho-alpha-D-ribose 1-diphosphate + uracil
- PyrR, Uracil phosphoribosyltransferase (COG2065; EC 2.4.2.9): GD604_RS15135 (WP_176632223.1, 177 aa)
  UMP + diphosphate = 5-phospho-alpha-D-ribose 1-diphosphate + uracil
- NrdA, Ribonucleotide reductase alpha subunit (COG0209; EC 1.17.4.1): GD604_RS16095 (WP_176638098.1, 750 aa)
  a 2'-deoxyribonucleoside 5'-diphosphate + [thioredoxin]-disulfide + H2O = a ribonucleoside 5'-diphosphate + [thioredoxin]-dithiol
Not found in this genome: Cdd (COG0295), Udk (COG0572), DeoA (COG0213), NrdB (COG0208), Tdk (COG1435), Udp (COG2820), URH1 (COG1957)
